Organism: Methylobacterium symbioticum. Proteins placed by automatic annotation (unreviewed entries).

Member: 6-carboxytetrahydropterin synthase (EC 4.1.2.50). Genes: queD (MET9862_04299, A0A509EHP6)
  7,8-dihydroneopterin 3'-triphosphate + H2O = 6-carboxy-5,6,7,8-tetrahydropterin + triphosphate + acetaldehyde + 2 H(+) [RHEA:27966]
Member: 7-carboxy-7-deazaguanine synthase (EC 4.3.99.3). Genes: queE (MET9862_05379, A0A509EK13)
  6-carboxy-5,6,7,8-tetrahydropterin + H(+) = 7-carboxy-7-carbaguanine + NH4(+) [RHEA:27974]
Member: 7-cyano-7-deazaguanine synthase (EC 6.3.4.20). Genes: queC_2 (MET9862_04298, A0A509EJL9)
  7-carboxy-7-carbaguanine + NH4(+) + 2 ATP = 7-cyano-7-carbaguanine + 2 AMP + 2 diphosphate + 2 H(+) [RHEA:27982]

Pathway: 7-cyano-7-deazaguanine biosynthesis (purine metabolism) in Methylobacterium symbioticum.
